# Aminopropylcadaverine Biosynthesis (SMP0469461, PW489294)

Organism: Bacteroides intestinalis
Category: Metabolite Pathway / Metabolic
Propagated by homology from SMP0002053

## Description
Aminopropylcadaverine, a polyamine, is the final product of aminopropylcadaverine biosynthesis pathway. Polyamines are involved in protein synthesis, DNA and RNA related processes, as well as the facilitation of cell stress resistance and membrane integrity; therefore polyamines are essential for cell growth. In this pathway, L-lysine is produced by lysine biosynthesis, then lysine decarboxylase will convert L-lysine into cadaverine. In the final step, spermidine synthase will catalyze cadaverine and decarboxy-SAM to aminopropylcadaverine as well as 5'-Methylthioadenosine.

## Proteins
Methyltransferase

## Genes in the diagram
prmA

## Compounds and other labels in the diagram
5'-Methylthioadenosine; Aminopropylcadaverine; Cadaverine; Carbon dioxide; Decarboxy-SAM; Hydrogen Ion; L-Lysine; Protein